# Glycerophospholipid metabolism - Stakelama tenebrarum
KEGG pathway spzr00564
Organism: Stakelama tenebrarum (Prokaryotes > Bacteria > Alphaproteobacteria > Stakelama)
Genes are placed on KEGG's reference pathway by orthology. The organism may not use every step.
Class: Metabolism > Lipid metabolism

## Phosphatidylethanolamine (PE) biosynthesis, PA => PS => PE (module M00093, partly present)
1) Phosphatidate => CDP-diacylglycerol. CTP + Phosphatidate <=> Diphosphate + CDP-diacylglycerol (R01799, EC 2.7.7.41). Catalysed by phosphatidate cytidylyltransferase: G5C33_11175.
2) CDP-diacylglycerol => Phosphatidylserine. Reaction R01800. No gene is listed for this step.
3) Phosphatidylserine => Phosphatidylethanolamine. Phosphatidylserine <=> Phosphatidylethanolamine + CO2 (R02055, EC 4.1.1.65). Catalysed by phosphatidylserine decarboxylase: G5C33_11135.

## Further reactions
- 1,2-Diacyl-sn-glycerol => Diacylglycerylhomoserine. 1,2-Diacyl-sn-glycerol + S-Adenosyl-L-methionine <=> Diacylglycerylhomoserine + 5'-Methylthioadenosine (R09072). Catalysed by S-adenosylmethionine-diacylglycerol 3-amino-3-carboxypropyl transferase: G5C33_03455.
- Diacylglycerylhomoserine => Diacylglyceryl-N,N,N-trimethylhomoserine. Diacylglycerylhomoserine + 3 S-Adenosyl-L-methionine <=> Diacylglyceryl-N,N,N-trimethylhomoserine + 3 S-Adenosyl-L-homocysteine (R09073). Catalysed by S-adenosylmethionine-diacylgycerolhomoserine-N-methlytransferase: G5C33_03460.
- Phosphatidylcholine => 1-Acyl-sn-glycero-3-phosphocholine. Phosphatidylcholine + H2O <=> 1-Acyl-sn-glycero-3-phosphocholine + Fatty acid (R01315, EC 3.1.1.4). Catalysed by phospholipase A1/A2: G5C33_02595.
- Phosphatidylcholine => 2-Acyl-sn-glycero-3-phosphocholine. Phosphatidylcholine + H2O <=> 2-Acyl-sn-glycero-3-phosphocholine + Fatty acid (R01316, EC 3.1.1.32). Catalysed by phospholipase A1/A2: G5C33_02595.
- sn-Glycero-3-phosphocholine => sn-Glycerol 3-phosphate + Choline. sn-Glycero-3-phosphocholine + H2O <=> Choline + sn-Glycerol 3-phosphate (R01030, EC 3.1.4.46). Catalysed by glycerophosphoryl diester phosphodiesterase: G5C33_18060.
- sn-Glycerol 3-phosphate <=> Glycerone phosphate. sn-Glycerol 3-phosphate + NAD+ <=> Glycerone phosphate + NADH + H+ (R00842, EC 1.1.1.94). Catalysed by glycerol-3-phosphate dehydrogenase (NAD(P)+): G5C33_01775.
- 1-Acyl-sn-glycerol 3-phosphate => Phosphatidate. Phosphatidate + CoA <=> 1-Acyl-sn-glycerol 3-phosphate + Acyl-CoA (R02241, EC 2.3.1.51). Catalysed by 1-acyl-sn-glycerol-3-phosphate acyltransferase: G5C33_00815.
- sn-Glycerol 3-phosphate <=> Glycerone phosphate. sn-Glycerol 3-phosphate + NADP+ <=> Glycerone phosphate + NADPH + H+ (R00844, EC 1.1.1.94). Catalysed by glycerol-3-phosphate dehydrogenase (NAD(P)+): G5C33_01775.
- sn-Glycerol 3-phosphate => 1-Acyl-sn-glycerol 3-phosphate. Acyl phosphate + sn-Glycerol 3-phosphate <=> 1-Acyl-sn-glycerol 3-phosphate + Orthophosphate (R12241, EC 2.3.1.275). Catalysed by acyl phosphate:glycerol-3-phosphate acyltransferase: plsY (G5C33_03490).
- Phosphatidylserine => 2-Acyl-sn-glycero-3-phosphoserine. Phosphatidylserine + H2O <=> 2-Acyl-sn-glycero-3-phosphoserine + Fatty acid (R04034, EC 3.1.1.32). Catalysed by phospholipase A1/A2: G5C33_02595.
- Phosphatidylethanolamine => 1-Acyl-sn-glycero-3-phosphoethanolamine. Phosphatidylethanolamine + H2O <=> 1-Acyl-sn-glycero-3-phosphoethanolamine + Fatty acid (R02053, EC 3.1.1.4). Catalysed by phospholipase A1/A2: G5C33_02595.
- sn-Glycero-3-phosphoethanolamine => Ethanolamine + sn-Glycerol 3-phosphate. sn-Glycero-3-phosphoethanolamine + H2O <=> Ethanolamine + sn-Glycerol 3-phosphate (R01470, EC 3.1.4.46). Catalysed by glycerophosphoryl diester phosphodiesterase: G5C33_18060.
- Phosphatidylethanolamine => 2-Acyl-sn-glycero-3-phosphoethanolamine. Phosphatidylethanolamine + H2O <=> 2-Acyl-sn-glycero-3-phosphoethanolamine + Fatty acid (R02054, EC 3.1.1.32). Catalysed by phospholipase A1/A2: G5C33_02595.
- CDP-diacylglycerol => Phosphatidylglycerophosphate. CDP-diacylglycerol + sn-Glycerol 3-phosphate <=> CMP + Phosphatidylglycerophosphate (R01801, EC 2.7.8.5). Catalysed by CDP-diacylglycerol---glycerol-3-phosphate 3-phosphatidyltransferase: pgsA (G5C33_06460).
- Phosphatidylglycerol => Cardiolipin. 2 Phosphatidylglycerol <=> Cardiolipin + Glycerol (R07390, EC 2.7.8.-). Catalysed by cardiolipin synthase A/B: G5C33_02390.

## Other genes on the map
- G5C33_04665: alpha/beta hydrolase [K01048; EC 3.1.1.5]
